L-histidine biosynthesis in Geobacter argillaceus

Class: Amino-acid biosynthesis. Proteins placed by automatic annotation (unreviewed entries).

Sub-pathway: L-histidine from 5-phospho-alpha-D-ribose 1-diphosphate
Step 1 of 9: ATP phosphoribosyltransferase (EC 2.4.2.17). Genes: hisG (JN12_03361, A0A562VEW9), hisG (JN12_00016, A0A562WRZ5)
  1-(5-phospho-beta-D-ribosyl)-ATP + diphosphate = 5-phospho-alpha-D-ribose 1-diphosphate + ATP [RHEA:18473]
Step 2 of 9: phosphoribosyl-ATP diphosphatase (EC 3.6.1.31). Genes: hisE (JN12_00009, A0A562WSC4)
  1-(5-phospho-beta-D-ribosyl)-ATP + H2O = 1-(5-phospho-beta-D-ribosyl)-5'-AMP + diphosphate + H(+) [RHEA:22828]
Step 3 of 9: phosphoribosyl-AMP cyclohydrolase (EC 3.5.4.19); phosphoribosyl-ATP diphosphatase (EC 3.6.1.31). Genes: hisI (JN12_03360, A0A562VEV9)
  1-(5-phospho-beta-D-ribosyl)-5'-AMP + H2O = 1-(5-phospho-beta-D-ribosyl)-5-[(5-phospho-beta-D-ribosylamino)methylideneamino]imidazole-4-carboxamide [RHEA:20049]
  1-(5-phospho-beta-D-ribosyl)-ATP + H2O = 1-(5-phospho-beta-D-ribosyl)-5'-AMP + diphosphate + H(+) [RHEA:22828]
Step 4 of 9: 1-(5-phosphoribosyl)-5-[(5-phosphoribosylamino)methylideneamino]imidazole-4-carboxamide isomerase (EC 5.3.1.16). Genes: hisA (JN12_00011, A0A562WUK2)
  1-(5-phospho-beta-D-ribosyl)-5-[(5-phospho-beta-D-ribosylamino)methylideneamino]imidazole-4-carboxamide = 5-[(5-phospho-1-deoxy-D-ribulos-1-ylimino)methylamino]-1-(5-phospho-beta-D-ribosyl)imidazole-4-carboxamide [RHEA:15469]
Step 5 of 9: imidazole glycerol-phosphate synthase (EC 4.3.2.10). Genes: hisF (JN12_00010, A0A562WRX9)
  5-[(5-phospho-1-deoxy-D-ribulos-1-ylimino)methylamino]-1-(5-phospho-beta-D-ribosyl)imidazole-4-carboxamide + L-glutamine = D-erythro-1-(imidazol-4-yl)glycerol 3-phosphate + 5-amino-1-(5-phospho-beta-D-ribosyl)imidazole-4-carboxamide + L-glutamate + H(+) [RHEA:24793]
Step 5 of 9: imidazole glycerol-phosphate synthase (EC 4.3.2.10); glutaminase (EC 3.5.1.2). Genes: hisH (JN12_00012, A0A562WSI1)
  5-[(5-phospho-1-deoxy-D-ribulos-1-ylimino)methylamino]-1-(5-phospho-beta-D-ribosyl)imidazole-4-carboxamide + L-glutamine = D-erythro-1-(imidazol-4-yl)glycerol 3-phosphate + 5-amino-1-(5-phospho-beta-D-ribosyl)imidazole-4-carboxamide + L-glutamate + H(+) [RHEA:24793]
  L-glutamine + H2O = L-glutamate + NH4(+) [RHEA:15889]
Step 6 of 9: imidazoleglycerol-phosphate dehydratase (EC 4.2.1.19). Genes: hisB (JN12_00013, A0A562WSS0)
  D-erythro-1-(imidazol-4-yl)glycerol 3-phosphate = 3-(imidazol-4-yl)-2-oxopropyl phosphate + H2O [RHEA:11040]
Step 7 of 9: histidinol-phosphate transaminase (EC 2.6.1.9). Genes: hisC (JN12_00014, A0A562WTM3)
  L-histidinol phosphate + 2-oxoglutarate = 3-(imidazol-4-yl)-2-oxopropyl phosphate + L-glutamate [RHEA:23744]
Step 9 of 9: histidinol dehydrogenase (EC 1.1.1.23). Genes: hisD (JN12_00015, A0A562WS78)
  L-histidinol + 2 NAD(+) + H2O = L-histidine + 2 NADH + 3 H(+) [RHEA:20641]

Not placed at a step:
Other members. Genes: hisZ (JN12_02954, A0A562VI25)
